EMBL GEMs Thermodesulfovibrio yellowstonii DSM 11347: Pentose phosphate pathway
Organism: Thermodesulfovibrio yellowstonii DSM 11347
7 reactions and 9 genes.
The model file names no subsystems; reactions are grouped by the subsystem or pathway that their identifiers have in BiGG, VMH, KEGG or MetaCyc, so a group may be only a fragment of its pathway.

- Alpha-D-Ribose 5-phosphate <-> D-Ribulose 5-phosphate in the cytosol. Ribose-5-phosphate isomerase (EC 5.3.1.6), encoded by YP_002249187.1.
- D-Ribulose 5-phosphate <-> D-Xylulose 5-phosphate in the cytosol. Ribulose 5-phosphate 3-epimerase (EC 5.1.3.1), encoded by YP_002248171.1.
- Alpha-D-Ribose 5-phosphate + D-Xylulose 5-phosphate <-> Glyceraldehyde 3-phosphate + Sedoheptulose 7-phosphate in the cytosol. Transketolase (EC 2.2.1.1), encoded by YP_002248787.1 or (YP_002249282.1 and YP_002249283.1) or (YP_002249282.1 and YP_002249316.1) or (YP_002249316.1 and YP_002249317.1).
- Glyceraldehyde 3-phosphate + Sedoheptulose 7-phosphate <-> D-Erythrose 4-phosphate + D-Fructose 6-phosphate in the cytosol. Transaldolase (EC 2.2.1.2), encoded by YP_002248018.1.
- D-Erythrose 4-phosphate + D-Xylulose 5-phosphate <-> D-Fructose 6-phosphate + Glyceraldehyde 3-phosphate in the cytosol. Transketolase (EC 2.2.1.1), encoded by YP_002248787.1 or (YP_002249282.1 and YP_002249283.1) or (YP_002249282.1 and YP_002249316.1) or (YP_002249316.1 and YP_002249317.1).
- ATP + Sedoheptulose 7-phosphate -> ADP + H+ + Sedoheptulose 1,7-bisphosphate in the cytosol. Phosphofructokinase (s7p) (EC 2.7.1.11), no gene assigned.
- H2O + Sedoheptulose 1,7-bisphosphate -> Phosphate + Sedoheptulose 7-phosphate in the cytosol. Sedoheptulose-bisphosphatase (EC 3.1.3.37), encoded by YP_002248223.1.